Organism: Methylobacterium gossipiicola. Proteins placed by automatic annotation (unreviewed entries).

Sub-pathway: pyridoxal 5'-phosphate from pyridoxine 5'-phosphate
Step 1 of 1: pyridoxal 5'-phosphate synthase (EC 1.4.3.5). Genes: pdxH (SAMN05192565_13222, A0A1I2X5N7)
  pyridoxine 5'-phosphate + O2 = pyridoxal 5'-phosphate + H2O2 [RHEA:15149]
  pyridoxamine 5'-phosphate + O2 + H2O = pyridoxal 5'-phosphate + H2O2 + NH4(+) [RHEA:15817]

Pathway: pyridoxal 5'-phosphate salvage (cofactor metabolism) in Methylobacterium gossipiicola.
